AGORA2 Stenotrophomonas rhizophila PCA13: Phenylalanine metabolism
Organism: Stenotrophomonas rhizophila PCA13
18 reactions and 21 genes.

1. 3-deoxy-D-arabino-heptulosonate 7-phosphate synthetase, EC 4.1.2.15
   D-Erythrose 4-phosphate + H2O + Phosphoenolpyruvate -> 2-Dehydro-3-deoxy-D-arabino-heptonate 7-phosphate + phosphate  (cytosol)
   Genes: g.245260.CDS.653 and g.245260.CDS.3396 and unknown gene

2. 3-dehydroquinate synthase, EC 4.2.3.4
   2-Dehydro-3-deoxy-D-arabino-heptonate 7-phosphate -> 3-Dehydroquinate + phosphate  (cytosol)
   Genes: g.245260.CDS.1652

3. 3-dehydroquinate dehydratase, irreversible, EC 4.2.1.10
   3-Dehydroquinate -> 3-Dehydroshikimate + H2O  (cytosol)
   Genes: g.245260.CDS.2478 or g.245260.CDS.178 or g.245260.CDS.3202

4. 3-Dehydroshikimate hydro-lyase, EC 4.2.1.118
   3-Dehydroshikimate -> Protocatechuate + H2O  (cytosol)
   Genes: g.245260.CDS.2038

5. shikimate dehydrogenase, EC 1.1.1.25
   3-Dehydroshikimate + H+ + NADPH <-> NADP+ + Shikimate  (cytosol)
   Genes: g.245260.CDS.130

6. shikimate kinase, EC 2.7.1.71
   ATP + Shikimate -> ADP + H+ + Shikimate 5-phosphate  (cytosol)
   Genes: g.245260.CDS.1180

7. 3-phosphoshikimate 1-carboxyvinyltransferase, EC 2.5.1.19
   Phosphoenolpyruvate + Shikimate 5-phosphate <-> 5-O-(1-Carboxyvinyl)-3-phosphoshikimate + phosphate  (cytosol)
   Genes: g.245260.CDS.1919

8. chorismate synthase, EC 4.2.3.5
   5-O-(1-Carboxyvinyl)-3-phosphoshikimate -> chorismate + phosphate  (cytosol)
   Genes: g.245260.CDS.1103

9. chorismate mutase, EC 5.4.99.5
   chorismate -> Prephenate  (cytosol)
   Genes: g.245260.CDS.421

10. L-arogenate:2-oxoglutarate aminotransferase, EC 2.6.1.57
   L-Arogenate + Oxaloacetate <-> L-aspartate + Prephenate  (cytosol)
   Genes: g.245260.CDS.1235

11. prephenate dehydratase, EC 4.2.1.51
   H+ + Prephenate -> CO2 + H2O + keto-phenylpyruvate  (cytosol)
   Genes: g.245260.CDS.1568

12. Phenylalanine Transaminase, EC 2.6.1.1, 2.6.1.42, 2.6.1.5, 2.6.1.57, 2.6.1.58, 2.6.1.9
   2-Oxoglutarate + L-phenylalanine <-> L-glutamate + keto-phenylpyruvate  (cytosol)
   Genes: (g.245260.CDS.2004 and unknown gene) or g.245260.CDS.1235 or g.245260.CDS.3590

13. Phenylpyruvate:Oxygen Oxidoreductase (Hydroxylating, Decarboxylating), EC 1.13.11.27
   O2 + keto-phenylpyruvate -> 2-Hydroxyphenylacetate + CO2  (cytosol)
   Genes: g.245260.CDS.744 or g.245260.CDS.744

14. 2-oxopent-4-enoate hydratase, EC 4.2.1.80
   H2O + 2-Oxopent-4-enoate -> 4-Hydroxy-2-oxopentanoate  (cytosol)
   Genes: g.245260.CDS.3169

15. L-Phenylalanine,tetrahydrobiopterin:oxygen oxidoreductase, EC 1.14.16.1
   O2 + L-phenylalanine + 5,6,7,8-tetrahydrobiopterin -> 6,7-dihydrobiopterin + H2O + L-tyrosine  (cytosol)
   Genes: g.245260.CDS.3673

16. L-Phenylalanine, Tetrahydrobiopterin:Oxygen Oxidoreductase (4-Hydroxylating)
   O2 + L-phenylalanine + 5,6,7,8-tetrahydrobiopterin -> 4a-hydroxytetrahydrobiopterin + L-tyrosine  (cytosol)
   Genes: g.245260.CDS.3673

17. L-Phenylalanine Carboxy-Lyase, EC 4.1.1.28, 4.1.1.53
   H+ + L-phenylalanine -> CO2 + 2-phenylethanamine  (cytosol)
   Genes: g.245260.CDS.3784

18. Quinate:pyrroloquinoline-quinone 5-oxidoreductase, EC 1.1.99.25
   Pyrroloquinoline-quinone + Quinate -> 3-Dehydroquinate + Reduced pyrroloquinoline-quinone  (cytosol)
   Genes: g.245260.CDS.2345